One subsystem of EMBL GEMs Parapedobacter indicus RK1, a genome-scale metabolic model of Parapedobacter indicus RK1: 3 reactions and 2 genes.
The model file names no subsystems; reactions are grouped by the subsystem or pathway that their identifiers have in BiGG, VMH, KEGG or MetaCyc, so a group may be only a fragment of its pathway.

1. HPA permease
   H+ [periplasm] + 3 Hydroxyphenylacetic acid [periplasm] => H+ [cytosol] + 3 Hydroxyphenylacetic acid [cytosol]
   Genes: WP_090628868.1

2. HPA monooxygenase, EC 1.14.14.9
   H+ + Nicotinamide adenine dinucleotide - reduced + O2 + 3 Hydroxyphenylacetic acid => H2O + Nicotinamide adenine dinucleotide + 3-4-Dihydroxyphenylacetate  (cytosol)

3. Phenylacetic acid transport via outer membrane porin
   Phenylacetic acid [extracellular space] <=> Phenylacetic acid [periplasm]
   Genes: WP_090630288.1

Genes: WP_090628868.1, WP_090630288.1

Subsystem: Aromatic Acid Breakdown